L-tryptophan biosynthesis in Methylobacterium planeticum

Class: Amino-acid biosynthesis. Proteins placed by automatic annotation (unreviewed entries).

Sub-pathway: L-tryptophan from chorismate
Step 1 of 5: anthranilate synthase (EC 4.1.3.27). Genes: trpE (F6X51_15180, A0A6N6MUU9)
  chorismate + L-glutamine = anthranilate + pyruvate + L-glutamate + H(+) [RHEA:21732]
Step 2 of 5: anthranilate phosphoribosyltransferase (EC 2.4.2.18). Genes: trpD (F6X51_15170, A0A6N6MT27)
  N-(5-phospho-beta-D-ribosyl)anthranilate + diphosphate = 5-phospho-alpha-D-ribose 1-diphosphate + anthranilate [RHEA:11768]
Step 3 of 5: phosphoribosylanthranilate isomerase (EC 5.3.1.24). Genes: trpF (F6X51_12920, A0A6N6MQF5)
  N-(5-phospho-beta-D-ribosyl)anthranilate = 1-(2-carboxyphenylamino)-1-deoxy-D-ribulose 5-phosphate [RHEA:21540]
Step 4 of 5: indole-3-glycerol-phosphate synthase (EC 4.1.1.48). Genes: trpC (F6X51_15165, A0A6N6MPY5)
  1-(2-carboxyphenylamino)-1-deoxy-D-ribulose 5-phosphate + H(+) = (1S,2R)-1-C-(indol-3-yl)glycerol 3-phosphate + CO2 + H2O [RHEA:23476]
Step 5 of 5: tryptophan synthase (EC 4.2.1.20). Genes: trpB (F6X51_12915, A0A6N6MS07), trpA (F6X51_03700, A0A6N6MZF2)
  (1S,2R)-1-C-(indol-3-yl)glycerol 3-phosphate + L-serine = D-glyceraldehyde 3-phosphate + L-tryptophan + H2O [RHEA:10532]
